RNA biosynthesis > DNA-dependent RNA polymerase (Pol) complexes > Pol I-V shared regulatory components > subunit 9
Aegilops tauschii, MapMan bin assignment (PLAZA 5.0)

Identifier: 15.1.6.7
Parent bin: RNA biosynthesis > DNA-dependent RNA polymerase (Pol) complexes > Pol I-V shared regulatory components

Genes assigned to this bin (3):
- AET2Gv20351900
- AET4Gv20847700
- AET5Gv20242800
